One subsystem of EMBL GEMs Erwinia tracheiphila PSU 1, a genome-scale metabolic model of Erwinia tracheiphila PSU 1: 6 reactions and 6 genes.
The model file names no subsystems; reactions are grouped by the subsystem or pathway that their identifiers have in BiGG, VMH, KEGG or MetaCyc, so a group may be only a fragment of its pathway.

- L-Glutamine + H2O → L-Glutamate + Ammonium in the periplasm. Glutaminase (EC 6.3.5.5), encoded by WP_016192488.1.
- ATP + L-Glutamate + Ammonium → ADP + L-Glutamine + H+ + Phosphate in the cytosol. Glutamine synthetase (EC 6.3.1.2), encoded by WP_016191347.1.
- L-Glutamine + H2O → L-Glutamate + Ammonium in the cytosol. Glutaminase (EC 6.3.5.5), encoded by WP_016192447.1.
- L-Glutamate + H2O + Nicotinamide adenine dinucleotide → 2-Oxoglutarate + H+ + Nicotinamide adenine dinucleotide - reduced + Ammonium in the cytosol. Glutamate dehydrogenase  NAD (EC 1.4.1.4), encoded by WP_016192588.1.
- L-Glutamate + H2O + Nicotinamide adenine dinucleotide phosphate ⇌ 2-Oxoglutarate + H+ + Nicotinamide adenine dinucleotide phosphate - reduced + Ammonium in the cytosol. Glutamate dehydrogenase (NADP) (EC 1.4.1.4), encoded by WP_016192588.1.
- 2-Oxoglutarate + L-Glutamine + H+ + Nicotinamide adenine dinucleotide phosphate - reduced → 2 L-Glutamate + Nicotinamide adenine dinucleotide phosphate in the cytosol. Glutamate synthase (NADPH) (EC 1.4.1.13), encoded by WP_016190578.1 and WP_016190579.1.

Subsystem: Glutamate metabolism